Organism: Vitreimonas silvestris. Proteins placed by automatic annotation (unreviewed entries).

Member: apolipoprotein N-acyltransferase (EC 2.3.1.269). Genes: lnt (DSM104635_03818, A0A6I6N0U0)
  N-terminal S-1,2-diacyl-sn-glyceryl-L-cysteinyl-[lipoprotein] + a glycerophospholipid = N-acyl-S-1,2-diacyl-sn-glyceryl-L-cysteinyl-[lipoprotein] + a 2-acyl-sn-glycero-3-phospholipid + H(+) [RHEA:48228]

Pathway: lipoprotein biosynthesis (N-acyl transfer) (protein modification) in Vitreimonas silvestris.
